Organism: Rheinheimera mesophila. Proteins placed by automatic annotation (unreviewed entries).

Sub-pathway: (S)-tetrahydrodipicolinate from L-aspartate
Step 1 of 4: aspartate kinase (EC 2.7.2.4). Genes: lysC (EIK76_02280, A0A3P3QP57), EIK76_06075 (A0A3P3QTI4)
  L-aspartate + ATP = 4-phospho-L-aspartate + ADP [RHEA:23776]
Step 1 of 4: aspartate kinase (EC 2.7.2.4); homoserine dehydrogenase (EC 1.1.1.3). Genes: EIK76_06170 (A0A3P3QSX2)
  L-aspartate + ATP = 4-phospho-L-aspartate + ADP [RHEA:23776]
  L-homoserine + NAD(+) = L-aspartate 4-semialdehyde + NADH + H(+) [RHEA:15757]
  L-homoserine + NADP(+) = L-aspartate 4-semialdehyde + NADPH + H(+) [RHEA:15761]
Step 2 of 4: aspartate-semialdehyde dehydrogenase (EC 1.2.1.11). Genes: asd (EIK76_14345, A0A3P3QET1)
  L-aspartate 4-semialdehyde + phosphate + NADP(+) = 4-phospho-L-aspartate + NADPH + H(+) [RHEA:24284]
Step 3 of 4: 4-hydroxy-tetrahydrodipicolinate synthase (EC 4.3.3.7). Genes: dapA (EIK76_02795, A0A3P3QP63)
  L-aspartate 4-semialdehyde + pyruvate = (2S,4S)-4-hydroxy-2,3,4,5-tetrahydrodipicolinate + H2O + H(+) [RHEA:34171]
Step 4 of 4: 4-hydroxy-tetrahydrodipicolinate reductase (EC 1.17.1.8). Genes: dapB (EIK76_13045, A0A3P3QDU7)
  (S)-2,3,4,5-tetrahydrodipicolinate + NADP(+) + H2O = (2S,4S)-4-hydroxy-2,3,4,5-tetrahydrodipicolinate + NADPH + H(+) [RHEA:35331]
  (S)-2,3,4,5-tetrahydrodipicolinate + NAD(+) + H2O = (2S,4S)-4-hydroxy-2,3,4,5-tetrahydrodipicolinate + NADH + H(+) [RHEA:35323]

Sub-pathway: LL-2,6-diaminopimelate from (S)-tetrahydrodipicolinate (succinylase route)
Step 1 of 3: 2,3,4,5-tetrahydropyridine-2,6-dicarboxylate N-succinyltransferase (EC 2.3.1.117). Genes: dapD (EIK76_04635, A0A3P3QQP9)
  (S)-2,3,4,5-tetrahydrodipicolinate + succinyl-CoA + H2O = (S)-2-succinylamino-6-oxoheptanedioate + CoA [RHEA:17325]
Step 3 of 3: succinyl-diaminopimelate desuccinylase (EC 3.5.1.18). Genes: dapE (EIK76_02665, A0A3P3QP59)
  N-succinyl-(2S,6S)-2,6-diaminopimelate + H2O = (2S,6S)-2,6-diaminopimelate + succinate [RHEA:22608]

Sub-pathway: DL-2,6-diaminopimelate from LL-2,6-diaminopimelate
Step 1 of 1: diaminopimelate epimerase (EC 5.1.1.7). Genes: dapF (EIK76_17450, A0A3P3QAL2)
  (2S,6S)-2,6-diaminopimelate = meso-2,6-diaminopimelate [RHEA:15393]

Sub-pathway: L-lysine from DL-2,6-diaminopimelate
Step 1 of 1: diaminopimelate decarboxylase (EC 4.1.1.20). Genes: lysA (EIK76_17445, A0A3P3QCW0)
  meso-2,6-diaminopimelate + H(+) = L-lysine + CO2 [RHEA:15101]

Pathway: L-lysine biosynthesis via DAP pathway (amino-acid biosynthesis) in Rheinheimera mesophila.
